L-methionine biosynthesis via salvage pathway in Rhodovastum atsumiense

Class: Amino-acid biosynthesis. Proteins placed by automatic annotation (unreviewed entries).

Sub-pathway: S-methyl-5-thio-alpha-D-ribose 1-phosphate from S-methyl-5'-thioadenosine (phosphorylase route)
Step 1 of 1: S-methyl-5'-thioadenosine phosphorylase (EC 2.4.2.28). Genes: mtnP (F1189_29245, A0A5M6IJG3)
  S-methyl-5'-thioadenosine + phosphate = 5-(methylsulfanyl)-alpha-D-ribose 1-phosphate + adenine [RHEA:11852]

Sub-pathway: L-methionine from S-methyl-5-thio-alpha-D-ribose 1-phosphate
Step 1 of 6: S-methyl-5-thioribose-1-phosphate isomerase (EC 5.3.1.23). Genes: mtnA (F1189_00975, A0A5M6J2B8)
  5-(methylsulfanyl)-alpha-D-ribose 1-phosphate = 5-(methylsulfanyl)-D-ribulose 1-phosphate [RHEA:19989]
  5-deoxy-alpha-D-ribose 1-phosphate = 5-deoxy-D-ribulose 1-phosphate [RHEA:61296]
Step 3 of 6: acireductone synthase (EC 3.1.3.77). Genes: mtnC (F1189_05740, A0A5M6IXW3)
  5-methylsulfanyl-2,3-dioxopentyl phosphate + H2O = 1,2-dihydroxy-5-(methylsulfanyl)pent-1-en-3-one + phosphate [RHEA:21700]
